One subsystem of EMBL GEMs Pseudomonas azotifigens DSM 17556, a genome-scale metabolic model of Pseudomonas azotifigens DSM 17556: 35 reactions and 29 genes.
The model file names no subsystems; reactions are grouped by the subsystem or pathway that their identifiers have in BiGG, VMH, KEGG or MetaCyc, so a group may be only a fragment of its pathway.

- Acetoacetate [extracellular space] + H+ [extracellular space] <=> Acetoacetate [cytosol] + H+ [cytosol]. Acetoacetate transport via proton symport, encoded by WP_028239884.1.
- Acetaldehyde [extracellular space] <=> Acetaldehyde [cytosol]. Acetaldehyde reversible transport, spontaneous (no gene).
- Adenine [extracellular space] + H+ [extracellular space] => Adenine [cytosol] + H+ [cytosol]. Adenine transport in via proton symport, encoded by WP_051231674.1.
- 2-Oxoglutarate [extracellular space] + H+ [extracellular space] <=> 2-Oxoglutarate [cytosol] + H+ [cytosol]. 2 oxoglutarate reversible transport via symport, encoded by WP_028241078.1.
- L-Alanine [extracellular space] + H+ [extracellular space] <=> L-Alanine [cytosol] + H+ [cytosol]. L alanine reversible transport via proton symport, encoded by WP_028241313.1 or WP_051231518.1.
- L-Alanine [extracellular space] + Sodium [extracellular space] => L-Alanine [cytosol] + Sodium [cytosol]. Alanine-Sodium symporter, encoded by WP_028241313.1.
- L-Aspartate [extracellular space] + 2 H+ [extracellular space] => L-Aspartate [cytosol] + 2 H+ [cytosol]. Aspartate transport via proton symport (2 H), encoded by WP_028239796.1.
- Butyrate (n-C4:0) [extracellular space] + H+ [extracellular space] <=> Butyrate (n-C4:0) [cytosol] + H+ [cytosol]. Butyrate transport via proton symport, reversible, encoded by WP_028239884.1.
- Benzoate [extracellular space] <=> Benzoate [cytosol]. Benzoate transport (diffusion), spontaneous (no gene).
- Choline [extracellular space] + H+ [extracellular space] <=> Choline [cytosol] + H+ [cytosol]. Choline transport via proton symport, encoded by WP_028238317.1.
- CO2 [extracellular space] <=> CO2 [cytosol]. CO2 transporter via diffusion, spontaneous (no gene).
- H+ [extracellular space] + D-Lactate [extracellular space] <=> H+ [cytosol] + D-Lactate [cytosol]. D lactate transport via proton symport, encoded by WP_028241632.1.
- Fumarate [extracellular space] + 2 H+ [extracellular space] => Fumarate [cytosol] + 2 H+ [cytosol]. Fumarate transport via proton symport (2 H), encoded by WP_028239796.1.
- Glycine [extracellular space] + H+ [extracellular space] <=> Glycine [cytosol] + H+ [cytosol]. Glycine reversible transport via proton symport, encoded by WP_028241313.1.
- Guanine [extracellular space] + H+ [extracellular space] => Guanine [cytosol] + H+ [cytosol]. Guanine reversible transport via proton symport, encoded by WP_051231674.1.
- H2O [extracellular space] <=> H2O [cytosol]. H2O transport via diffusion, spontaneous (no gene).
- Hydrogen sulfide [extracellular space] <=> Hydrogen sulfide [cytosol]. H2St, spontaneous (no gene).
- H+ [extracellular space] + Potassium [extracellular space] => H+ [cytosol] + Potassium [cytosol]. Potassium reversible transport  via proton symport, encoded by WP_028241020.1.
- 2 H+ [extracellular space] + L-Malate [extracellular space] => 2 H+ [cytosol] + L-Malate [cytosol]. Malate transport via proton symport (2 H), encoded by WP_028239796.1.
- Sodium [cytosol] + H+ [extracellular space] => H+ [cytosol] + Sodium [extracellular space]. Sodium proton antiporter  HNA is 11, encoded by WP_028238148.1 or WP_028238166.1 or WP_028238487.1 or WP_028238488.1 or WP_028238489.1 or WP_028238490.1 or WP_028238491.1 or WP_028238492.1 or WP_028239759.1.
- 2 Sodium [cytosol] + 3 H+ [extracellular space] => 3 H+ [cytosol] + 2 Sodium [extracellular space]. Sodium proton antiporter (H:NA is 1.5), encoded by WP_028237948.1.
- Ammonium [extracellular space] <=> Ammonium [cytosol]. Ammonia reversible transport, encoded by WP_028241431.1 (can also be spontaneous).
- O2 [extracellular space] <=> O2 [cytosol]. O2 transport  diffusion, spontaneous (no gene).
- H+ [extracellular space] + Phosphate [extracellular space] <=> H+ [cytosol] + Phosphate [cytosol]. Phosphate reversible transport via symport, encoded by WP_028241721.1 or WP_028241786.1.
- Sodium [extracellular space] + (R)-Pantothenate [extracellular space] <=> Sodium [cytosol] + (R)-Pantothenate [cytosol]. Pantothenate sodium symporter, encoded by WP_028238252.1.
- H+ [extracellular space] + L-Proline [extracellular space] <=> H+ [cytosol] + L-Proline [cytosol]. L proline reversible transport via proton symport, encoded by WP_028238252.1.
- Sodium [extracellular space] + L-Proline [extracellular space] => Sodium [cytosol] + L-Proline [cytosol]. Na+/Proline-L symporter, encoded by WP_028238252.1 or WP_028240492.1.
- Ornithine [cytosol] + Putrescine [extracellular space] <=> Putrescine [cytosol] + Ornithine [extracellular space]. Putrescine/ornithine antiporter, encoded by WP_028241772.1.
- Sodium [extracellular space] + L-Serine [extracellular space] => Sodium [cytosol] + L-Serine [cytosol]. L-serine via sodium symport, encoded by WP_028237955.1.
- 2 Sodium [extracellular space] + Sulfate [extracellular space] => 2 Sodium [cytosol] + Sulfate [cytosol]. SO4t4 2, encoded by WP_028238170.1.
- Spermidine [cytosol] + H+ [extracellular space] => H+ [cytosol] + Spermidine [extracellular space]. Spermidine transport out via proton antiport, encoded by WP_028238739.1.
- 2 H+ [extracellular space] + Succinate [extracellular space] => 2 H+ [cytosol] + Succinate [cytosol]. Succinate transport via proton symport (2 H), encoded by WP_028239796.1.
- H+ [extracellular space] + Succinate [extracellular space] <=> H+ [cytosol] + Succinate [cytosol]. Succinate transport via proton symport, encoded by WP_028239796.1 or WP_028241078.1.
- Sodium [extracellular space] + L-Threonine [extracellular space] => Sodium [cytosol] + L-Threonine [cytosol]. L-threonine  via sodium symport, encoded by WP_028237955.1.
- Uracil [extracellular space] <=> Uracil [cytosol]. Uracil transport via facilated diffusion, encoded by WP_028239677.1.

Genes: WP_028239884.1, WP_051231674.1, WP_028241078.1, WP_028241313.1, WP_051231518.1, WP_028239796.1, WP_028238317.1, WP_028241632.1, WP_028241020.1, WP_028238148.1, WP_028238166.1, WP_028238487.1, WP_028238488.1, WP_028238489.1, WP_028238490.1, WP_028238491.1, WP_028238492.1, WP_028239759.1, WP_028237948.1, WP_028241431.1, WP_028241721.1, WP_028241786.1, WP_028238252.1, WP_028240492.1, WP_028241772.1, WP_028237955.1, WP_028238170.1, WP_028238739.1, WP_028239677.1

Subsystem: Transport, extracellular